# Protein export - Sphingorhabdus lacus
KEGG pathway slaa03060
Organism: Sphingorhabdus lacus (Prokaryotes > Bacteria > Alphaproteobacteria > Sphingorhabdus)
Projected from a reference pathway through KEGG orthologs, so not all of it need apply to this organism.
Only part of this genome's gene assignments is listed here.
Class: Genetic Information Processing > Folding, sorting and degradation

The protein export is the active transport of proteins from the cytoplasm to the exterior of the cell, or to the periplasmic compartment in Gram-negative bacteria. The sec dependent pathway is the general protein export system that transports newly synthesized proteins into or across the cell membrane. The translocation channel is formed from a conserved trimeric membrane protein complex, called the Sec61/SecY complex. The twin-arginine translocation (Tat) pathway is another protein transport system that transports folded proteins in bacteria, archaea, and chloroplasts. Many Tat systems comprise three functionally different membrane proteins, TatA, TatB, and TatC, but TatA and TatE seem to have overlapping functions, with TatA having by far the more important role.

Genes:
- ffs (EUU25_03265): signal recognition particle 4.5S RNA [K01983]
- secA (EUU25_05095): preprotein translocase subunit SecA [K03070; EC 7.4.2.8]
- secB (EUU25_01325): preprotein translocase subunit SecB [K03071]
- secD (EUU25_07530): preprotein translocase subunit SecD [K03072]
- secE (EUU25_09515): preprotein translocase subunit SecE [K03073]
- secF (EUU25_07525): preprotein translocase subunit SecF [K03074]
- secG (EUU25_04175): preprotein translocase subunit SecG [K03075]
- secY (EUU25_14555): preprotein translocase subunit SecY [K03076]
- lepB (EUU25_04010): signal peptidase I [K03100; EC 3.4.21.89]
- lepB (EUU25_13160): signal peptidase I [K03100; EC 3.4.21.89]
- lspA (EUU25_11725): signal peptidase II [K03101; EC 3.4.23.36]
- EUU25_05240: signal recognition particle protein [K03106; EC 3.6.5.4]
- ftsY (EUU25_05260): fused signal recognition particle receptor [K03110]
- tatB (EUU25_06750): sec-independent protein translocase protein TatB [K03117]
- tatC (EUU25_06745): sec-independent protein translocase protein TatC [K03118]
- yajC (EUU25_07535): preprotein translocase subunit YajC [K03210]
- yidC (EUU25_01520): YidC/Oxa1 family membrane protein insertase [K03217]
